Fatty acid biosynthesis in Paraburkholderia susongensis

Class: Lipid metabolism. Proteins placed by automatic annotation (unreviewed entries).

Member: enoyl-[acyl-carrier-protein] reductase (NADH) (EC 1.3.1.9). Genes: SAMN06265784_105444 (A0A1X7LDM3)
  a 2,3-saturated acyl-[ACP] + NAD(+) = a (2E)-enoyl-[ACP] + NADH + H(+) [RHEA:10240]
Member: enoyl-[acyl-carrier-protein] reductase (NADH) (EC 1.3.1.9); trans-2-enoyl-CoA reductase (NAD(+)) (EC 1.3.1.44). Genes: fabV (SAMN06265784_102108, A0A1X7J2P2)
  a 2,3-saturated acyl-[ACP] + NAD(+) = a (2E)-enoyl-[ACP] + NADH + H(+) [RHEA:10240]
  a 2,3-saturated acyl-CoA + NAD(+) = a (2E)-enoyl-CoA + NADH + H(+) [RHEA:18177]
Member: beta-ketoacyl-[acyl-carrier-protein] synthase III (EC 2.3.1.180). Genes: fabH (SAMN06265784_101785, A0A1X7IJV7)
  malonyl-[ACP] + acetyl-CoA + H(+) = 3-oxobutanoyl-[ACP] + CO2 + CoA [RHEA:12080]
Member: 3-oxoacyl-[acyl-carrier-protein] reductase (EC 1.1.1.100). Genes: SAMN06265784_101783 (A0A1X7IL45)
  a (3R)-hydroxyacyl-[ACP] + NADP(+) = a 3-oxoacyl-[ACP] + NADPH + H(+) [RHEA:17397]
Member: beta-ketoacyl-[acyl-carrier-protein] synthase I (EC 2.3.1.41); beta-ketoacyl-[acyl-carrier-protein] synthase II (EC 2.3.1.179). Genes: SAMN06265784_101781 (A0A1X7IKX4)
  a fatty acyl-[ACP] + malonyl-[ACP] + H(+) = a 3-oxoacyl-[ACP] + holo-[ACP] + CO2 [RHEA:22836]
  (9Z)-hexadecenoyl-[ACP] + malonyl-[ACP] + H(+) = 3-oxo-(11Z)-octadecenoyl-[ACP] + holo-[ACP] + CO2 [RHEA:55040]
Other members. Genes: acpP (SAMN06265784_101782, A0A1X7ILI9), acpP (SAMN06265784_101920, A0A1X7IQE4), SAMN06265784_109195 (A0A1X7LVJ1)
